Glycerophospholipid metabolism in unclassified Rhodospirillaceae (metagenomic species pangenome msp_0788)
Subsystem of Gut microbiome atlas model msp_0788, a genome-scale metabolic model of unclassified Rhodospirillaceae (metagenomic species pangenome msp_0788). It holds 8 reactions.
The model file names no subsystems; reactions are grouped by the subsystem or pathway that their identifiers have in BiGG, VMH, KEGG or MetaCyc, so a group may be only a fragment of its pathway.

reaction | equation | compartment | EC | gene rule | PMID
rxn06043: CTP:phosphatidate cytidyltransferase | CTP + 1,2-diacyl-sn-glycerol 3-phosphate ⇌ PPi + CDP-diacylglycerol | cytosol | 2.7.7.41 | - | -
rxn06045: CDPdiacylglycerol:sn-glycerol-3-phosphate 3-phosphatidyltransferase | Glycerol-3-phosphate + CDP-diacylglycerol → CMP + Phosphatidylglycerophosphate | cytosol | 2.7.8.5 | - | -
rxn06080: Phosphatidylglycerophosphate phosphohydrolase | H2O + Phosphatidylglycerophosphate → Phosphate + H+ + Phosphatidylglycerol | cytosol | 3.1.3.27 | - | -
rxn06081 | CDP-diacylglycerol + Phosphatidylglycerol → CMP + Cardiolipin | cytosol | 2.7.8.- | - | -
rxn06090: Phsophatidyl-L-serine carboxy-lyase | H+ + ps_BS → CO2 + Phosphatidylethanolamine | cytosol | 4.1.1.65 | - | -
rxn00611: sn-Glycerol-3-phosphate:NAD+ 2-oxidoreductase | NADH + H+ + Glycerone-phosphate → NAD + Glycerol-3-phosphate | cytosol | 1.1.1.8, 1.1.1.94, 1.1.1.261 | - | -
rxn00616: sn-Glycerol-3-phosphate:(acceptor) 2-oxidoreductase | FAD + Glycerol-3-phosphate ⇌ Glycerone-phosphate + FADH2 | cytosol | 1.1.99.5 | - | -
rxn00612: sn-Glycerol-3-phosphate:NADP+ 2-oxidoreductase | NADPH + H+ + Glycerone-phosphate → NADP + Glycerol-3-phosphate | cytosol | 1.1.1.261, 1.1.1.94 | - | -